Galactose metabolism in Pseudarthrobacter sulfonivorans

Class: Carbohydrate metabolism. Proteins placed by automatic annotation (unreviewed entries).

Member: UDP-glucose--hexose-1-phosphate uridylyltransferase (EC 2.7.7.12). Genes: AU252_04310 (A0A0U3QLK8)
  alpha-D-galactose 1-phosphate + UDP-alpha-D-glucose = alpha-D-glucose 1-phosphate + UDP-alpha-D-galactose [RHEA:13989]
Member: UDP-glucose 4-epimerase (EC 5.1.3.2). Genes: AU252_15540 (A0A0U2XES4), AU252_17715 (A0A0U3Q7R9), AU252_14385 (A0A0U3QKW5)
  UDP-alpha-D-glucose = UDP-alpha-D-galactose [RHEA:22168]
